A KEGG organism pathway
Organism: Microcella humidisoli (Prokaryotes > Bacteria > Actinomycetota > Microcella)
Derived from the reference map by orthology, which does not show that the pathway is active here.

## Reactions
  Dolichyl phosphate D-mannose + [Protein]-L-serine => (Man)1 (Ser/Thr)1. Dolichyl phosphate D-mannose + [Protein]-L-serine <=> Dolichyl phosphate + G13027 (R07620, EC 2.4.1.109). Catalysed by dolichyl-phosphate-mannose-protein mannosyltransferase: NNL39_02380.

Name of this pathway: Mannose type O-glycan biosynthesis - Microcella humidisoli
KEGG pathway mhum00515
Class: Metabolism > Glycan biosynthesis and metabolism
